XMP biosynthesis via salvage pathway in Segatella baroniae B14

Class: Purine metabolism. Proteins placed by automatic annotation (unreviewed entries).

Sub-pathway: XMP from xanthine
Step 1 of 1: xanthine phosphoribosyltransferase (EC 2.4.2.22). Genes: xpt (PBR_0115, D8DV53)
  XMP + diphosphate = xanthine + 5-phospho-alpha-D-ribose 1-diphosphate [RHEA:10800]
